L-cysteine biosynthesis in Helicobacter heilmannii

Class: Amino-acid biosynthesis. Proteins placed by automatic annotation (unreviewed entries).

Sub-pathway: L-cysteine from L-serine
Step 2 of 2: cysteine synthase (EC 2.5.1.47). Genes: HHE01_11140 (A0A0K2Y606)
  O-acetyl-L-serine + hydrogen sulfide = L-cysteine + acetate [RHEA:14829]
